A KEGG organism pathway
Organism: Sphingosinicella microcystinivorans (Prokaryotes > Bacteria > Alphaproteobacteria > Sphingosinicella)
Genes are placed on KEGG's reference pathway by orthology. The organism may not use every step.

## Reactions
- Trinitrotoluene => 4-Hydroxylamino-2,6-dinitrotoluene. Trinitrotoluene + 2 NADPH + 2 H+ <=> 4-Hydroxylamino-2,6-dinitrotoluene + 2 NADP+ + H2O (R08014, EC 1.-.-.-). Catalysed by N-ethylmaleimide reductase: xenB (SmB9_14460).
- Trinitrotoluene => 4-Hydroxylamino-2,6-dinitrotoluene. Trinitrotoluene + 2 NADH + 2 H+ <=> 4-Hydroxylamino-2,6-dinitrotoluene + 2 NAD+ + H2O (R08017, EC 1.-.-.-). Catalysed by N-ethylmaleimide reductase: xenB.
- Trinitrotoluene => 2-Hydroxylamino-4,6-dinitrotoluene. Trinitrotoluene + 2 NADH + 2 H+ <=> 2-Hydroxylamino-4,6-dinitrotoluene + 2 NAD+ + H2O (R08042, EC 1.-.-.-). Catalysed by N-ethylmaleimide reductase: xenB.

This pathway is Nitrotoluene degradation - Sphingosinicella microcystinivorans.
KEGG pathway smic00633
Class: Metabolism > Xenobiotics biodegradation and metabolism
